Organism: Paraburkholderia solisilvae. Proteins placed by automatic annotation (unreviewed entries).

Sub-pathway: AMP from IMP
Step 1 of 2: adenylosuccinate synthase (EC 6.3.4.4). Genes: purA (LMG29739_06211, A0A6J5F012)
  IMP + L-aspartate + GTP = N(6)-(1,2-dicarboxyethyl)-AMP + GDP + phosphate + 2 H(+) [RHEA:15753]
Step 2 of 2: adenylosuccinate lyase (EC 4.3.2.2). Genes: purB (LMG29739_00855, A0A6J5D5J5)
  (2S)-2-[5-amino-1-(5-phospho-beta-D-ribosyl)imidazole-4-carboxamido]succinate = 5-amino-1-(5-phospho-beta-D-ribosyl)imidazole-4-carboxamide + fumarate [RHEA:23920]
  N(6)-(1,2-dicarboxyethyl)-AMP = fumarate + AMP [RHEA:16853]

Pathway: AMP biosynthesis via de novo pathway (purine metabolism) in Paraburkholderia solisilvae.
